A KEGG organism pathway
Organism: Hydrogenophilus thermoluteolus (Prokaryotes > Bacteria > other Pseudomonadota > Hydrogenophilus)
Projected from a reference pathway through KEGG orthologs, so not all of it need apply to this organism.

## Reaction sequence 1
Step 1: 5-Phospho-alpha-D-ribose 1-diphosphate + L-Glutamine => 5-Phosphoribosylamine. 5-Phosphoribosylamine + Diphosphate + L-Glutamate <=> L-Glutamine + 5-Phospho-alpha-D-ribose 1-diphosphate + H2O (R01072, EC 2.4.2.14). Catalysed by amidophosphoribosyltransferase: HPTL_1209.
Step 2: 5-Phosphoribosylamine => 5'-Phosphoribosylglycinamide. ATP + 5-Phosphoribosylamine + Glycine <=> ADP + Orthophosphate + 5'-Phosphoribosylglycinamide (R04144, EC 6.3.4.13). Catalysed by phosphoribosylamine---glycine ligase: purD (HPTL_1260).
Step 3: 5'-Phosphoribosylglycinamide => 5'-Phosphoribosyl-N-formylglycinamide. 10-Formyltetrahydrofolate + 5'-Phosphoribosylglycinamide <=> Tetrahydrofolate + 5'-Phosphoribosyl-N-formylglycinamide (R04325, EC 2.1.2.2). Catalysed by phosphoribosylglycinamide formyltransferase 1: purN (HPTL_0442).
Step 4: 5'-Phosphoribosyl-N-formylglycinamide => 2-(Formamido)-N1-(5'-phosphoribosyl)acetamidine. ATP + 5'-Phosphoribosyl-N-formylglycinamide + L-Glutamine + H2O <=> ADP + Orthophosphate + 2-(Formamido)-N1-(5'-phosphoribosyl)acetamidine + L-Glutamate (R04463, EC 6.3.5.3). Catalysed by phosphoribosylformylglycinamidine synthase: purL (HPTL_1344).
Step 5: 2-(Formamido)-N1-(5'-phosphoribosyl)acetamidine => Aminoimidazole ribotide. ATP + 2-(Formamido)-N1-(5'-phosphoribosyl)acetamidine <=> ADP + Orthophosphate + Aminoimidazole ribotide (R04208, EC 6.3.3.1). Catalysed by phosphoribosylformylglycinamidine cyclo-ligase: purG (HPTL_1612).
Step 6: Aminoimidazole ribotide => 5-Carboxyamino-1-(5-phospho-D-ribosyl)imidazole. ATP + Aminoimidazole ribotide + HCO3- <=> ADP + Orthophosphate + 5-Carboxyamino-1-(5-phospho-D-ribosyl)imidazole (R07404, EC 6.3.4.18). Catalysed by 5-(carboxyamino)imidazole ribonucleotide synthase: HPTL_0852.
Step 7: 5-Carboxyamino-1-(5-phospho-D-ribosyl)imidazole <=> 1-(5-Phospho-D-ribosyl)-5-amino-4-imidazolecarboxylate (R07405, EC 5.4.99.18). Catalysed by 5-(carboxyamino)imidazole ribonucleotide mutase: HPTL_0851.
Step 8: 1-(5-Phospho-D-ribosyl)-5-amino-4-imidazolecarboxylate <=> 1-(5'-Phosphoribosyl)-5-amino-4-(N-succinocarboxamide)-imidazole. ATP + 1-(5-Phospho-D-ribosyl)-5-amino-4-imidazolecarboxylate + L-Aspartate <=> ADP + Orthophosphate + 1-(5'-Phosphoribosyl)-5-amino-4-(N-succinocarboxamide)-imidazole (R04591, EC 6.3.2.6). Catalysed by phosphoribosylaminoimidazole-succinocarboxamide synthase: purC (HPTL_1240).
Step 9: 1-(5'-Phosphoribosyl)-5-amino-4-(N-succinocarboxamide)-imidazole <=> 1-(5'-Phosphoribosyl)-5-amino-4-imidazolecarboxamide. 1-(5'-Phosphoribosyl)-5-amino-4-(N-succinocarboxamide)-imidazole <=> Fumarate + 1-(5'-Phosphoribosyl)-5-amino-4-imidazolecarboxamide (R04559, EC 4.3.2.2). Catalysed by adenylosuccinate lyase: HPTL_0782.
Step 10: 1-(5'-Phosphoribosyl)-5-amino-4-imidazolecarboxamide => 1-(5'-Phosphoribosyl)-5-formamido-4-imidazolecarboxamide. 10-Formyltetrahydrofolate + 1-(5'-Phosphoribosyl)-5-amino-4-imidazolecarboxamide <=> Tetrahydrofolate + 1-(5'-Phosphoribosyl)-5-formamido-4-imidazolecarboxamide (R04560, EC 2.1.2.3). Catalysed by phosphoribosylaminoimidazolecarboxamide formyltransferase / IMP cyclohydrolase: purH (HPTL_1259).
Step 11: 1-(5'-Phosphoribosyl)-5-formamido-4-imidazolecarboxamide <=> IMP. IMP + H2O <=> 1-(5'-Phosphoribosyl)-5-formamido-4-imidazolecarboxamide (R01127, EC 3.5.4.10). Catalysed by phosphoribosylaminoimidazolecarboxamide formyltransferase / IMP cyclohydrolase: purH.

## Reaction sequence 2
Step 1: IMP => Xanthosine 5'-phosphate. IMP + NAD+ + H2O <=> Xanthosine 5'-phosphate + NADH + H+ (R01130, EC 1.1.1.205). Catalysed by IMP dehydrogenase: guaB (HPTL_1155).
Step 2: Xanthosine 5'-phosphate => GMP. ATP + Xanthosine 5'-phosphate + Ammonia <=> AMP + Diphosphate + GMP (R01230, EC 6.3.5.2). Catalysed by GMP synthase (glutamine-hydrolysing): guaA (HPTL_1154). Alternatively: ATP + Xanthosine 5'-phosphate + L-Glutamine + H2O <=> AMP + Diphosphate + GMP + L-Glutamate (R01231, EC 6.3.5.2). Catalysed by GMP synthase (glutamine-hydrolysing): guaA.
Step 3: GMP <=> GDP. ATP + GMP <=> ADP + GDP (R00332, EC 2.7.4.8). Catalysed by guanylate kinase: HPTL_1919.
Step 4: GDP <=> GTP. ATP + GDP <=> ADP + GTP (R00330, EC 2.7.4.6). Catalysed by nucleoside-diphosphate kinase: ndk (HPTL_0423).

## Reaction sequence 3
Step 1: IMP => N6-(1,2-Dicarboxyethyl)-AMP. GTP + IMP + L-Aspartate <=> GDP + Orthophosphate + N6-(1,2-Dicarboxyethyl)-AMP (R01135, EC 6.3.4.4). Catalysed by adenylosuccinate synthase: purA (HPTL_0437).
Step 2: N6-(1,2-Dicarboxyethyl)-AMP => AMP. N6-(1,2-Dicarboxyethyl)-AMP <=> Fumarate + AMP (R01083, EC 4.3.2.2). Catalysed by adenylosuccinate lyase: HPTL_0782.
Step 3: AMP <=> ADP. ATP + AMP <=> 2 ADP (R00127, EC 2.7.4.3). Catalysed by adenylate kinase: adk (HPTL_1516).
Step 4: ADP <=> ATP. ATP + NDP <=> ADP + Nucleoside triphosphate (R00331, EC 2.7.4.6). Catalysed by nucleoside-diphosphate kinase: ndk.

## Reaction sequence 4
Step 1: ADP => dADP. dADP + Thioredoxin disulfide + H2O <=> Thioredoxin + ADP (R02017, EC 1.17.4.1). Catalysed by ribonucleoside-diphosphate reductase alpha chain: HPTL_1508.
Step 2: dADP <=> dATP. ATP + dADP <=> ADP + dATP (R01137, EC 2.7.4.6). Catalysed by nucleoside-diphosphate kinase: ndk.
Step 3: New starting compound: GDP => dGDP. dGDP + Thioredoxin disulfide + H2O <=> GDP + Thioredoxin (R02019, EC 1.17.4.1). Catalysed by ribonucleoside-diphosphate reductase alpha chain: HPTL_1508.
Step 4: dGDP <=> dGTP. ATP + dGDP <=> ADP + dGTP (R01857, EC 2.7.4.6). Catalysed by nucleoside-diphosphate kinase: ndk.
Step 5: New starting compound: CDP => dCDP. dCDP + Thioredoxin disulfide + H2O <=> Thioredoxin + CDP (R02024, EC 1.17.4.1). Catalysed by ribonucleoside-diphosphate reductase alpha chain: HPTL_1508.
Step 6: dCDP => dCTP. ATP + dCDP <=> ADP + dCTP (R02326, EC 2.7.4.6). Catalysed by nucleoside-diphosphate kinase: ndk.
Step 7: New starting compound: UDP => dUDP. dUDP + Thioredoxin disulfide + H2O <=> Thioredoxin + UDP (R02018, EC 1.17.4.1). Catalysed by ribonucleoside-diphosphate reductase alpha chain: HPTL_1508.
Step 8: dUDP => dUTP. ATP + dUDP <=> ADP + dUTP (R02331, EC 2.7.4.6). Catalysed by nucleoside-diphosphate kinase: ndk.

## Reaction sequence 5 (genes listed for only part of it)
Step 1: AMP => IMP. Reaction R00181. No gene is listed for this step.
Step 2: IMP => Inosine. IMP + H2O <=> Inosine + Orthophosphate (R01126, EC 3.1.3.5). Catalysed by 5'/3'-nucleotidase: surE (HPTL_1821).
Step 3: From the substrate of step 1: AMP => Adenosine. AMP + H2O <=> Adenosine + Orthophosphate (R00183, EC 3.1.3.5). Catalysed by 5'/3'-nucleotidase: surE.
Step 4: Adenosine => Inosine. Adenosine + H2O <=> Inosine + Ammonia (R01560, EC 3.5.4.4). Catalysed by purine-nucleoside/S-methyl-5'-thioadenosine phosphorylase / adenosine deaminase: HPTL_1377.
Step 5: Inosine <=> Hypoxanthine. Inosine + Orthophosphate <=> Hypoxanthine + alpha-D-Ribose 1-phosphate (R01863, EC 2.4.2.1). Catalysed by purine-nucleoside/S-methyl-5'-thioadenosine phosphorylase / adenosine deaminase: HPTL_1377.
Step 6: Hypoxanthine => Xanthine. Reaction R01768 or R01769. No gene is listed for this step.
Step 7: Xanthine => Urate. Reaction R02103 or R02107. No gene is listed for this step.

## Reaction sequence 6 (genes listed for only part of it)
Step 1: GMP => Guanosine. GMP + H2O <=> Guanosine + Orthophosphate (R01227, EC 3.1.3.5). Catalysed by 5'/3'-nucleotidase: surE.
Step 2: Guanosine <=> Guanine. Guanosine + Orthophosphate <=> Guanine + alpha-D-Ribose 1-phosphate (R02147, EC 2.4.2.1). Catalysed by purine-nucleoside/S-methyl-5'-thioadenosine phosphorylase / adenosine deaminase: HPTL_1377.
Step 3: Guanine => Xanthine. Reaction R01676. No gene is listed for this step.
Step 4: Xanthine => Urate. Reaction R02103 or R02107. No gene is listed for this step.

## Further reactions
  D-Ribose 5-phosphate => 5-Phospho-alpha-D-ribose 1-diphosphate. ATP + D-Ribose 5-phosphate <=> AMP + 5-Phospho-alpha-D-ribose 1-diphosphate (R01049, EC 2.7.6.1). Catalysed by ribose-phosphate pyrophosphokinase: HPTL_1761.
  1-(5'-Phosphoribosyl)-5-amino-4-imidazolecarboxamide <=> 5-Amino-4-imidazolecarboxyamide. 1-(5'-Phosphoribosyl)-5-amino-4-imidazolecarboxamide + Diphosphate <=> 5-Amino-4-imidazolecarboxyamide + 5-Phospho-alpha-D-ribose 1-diphosphate (R04378, EC 2.4.2.7). Catalysed by adenine phosphoribosyltransferase: apt (HPTL_1792).
  Hypoxanthine => IMP. IMP + Diphosphate <=> Hypoxanthine + 5-Phospho-alpha-D-ribose 1-diphosphate (R01132, EC 2.4.2.8). Catalysed by hypoxanthine phosphoribosyltransferase: HPTL_0166.
  dAMP <=> dADP. ATP + dAMP <=> ADP + dADP (R01547, EC 2.7.4.3). Catalysed by adenylate kinase: adk.
  dAMP <=> Deoxyadenosine. dAMP + H2O <=> Deoxyadenosine + Orthophosphate (R02088, EC 3.1.3.5). Catalysed by 5'/3'-nucleotidase: surE.
  AMP <=> Adenine. AMP + Diphosphate <=> Adenine + 5-Phospho-alpha-D-ribose 1-diphosphate (R00190, EC 2.4.2.7). Catalysed by adenine phosphoribosyltransferase: apt.
  Adenosine <=> AMP. ATP + Adenosine <=> ADP + AMP (R00185, EC 2.7.1.20). Catalysed by adenosine kinase: HPTL_0737.
  Adenosine <=> Adenine. Adenosine + Orthophosphate <=> Adenine + alpha-D-Ribose 1-phosphate (R01561, EC 2.4.2.1). Catalysed by purine-nucleoside/S-methyl-5'-thioadenosine phosphorylase / adenosine deaminase: HPTL_1377.
  Xanthine => Xanthosine 5'-phosphate. Xanthosine 5'-phosphate + Diphosphate <=> Xanthine + 5-Phospho-alpha-D-ribose 1-diphosphate (R02142, EC 2.4.2.8). Catalysed by hypoxanthine phosphoribosyltransferase: HPTL_0166.
  Xanthosine 5'-phosphate => Xanthosine. Xanthosine 5'-phosphate + H2O <=> Xanthosine + Orthophosphate (R02719, EC 3.1.3.5). Catalysed by 5'/3'-nucleotidase: surE.
  Urea => HCO3- + Ammonia. Urea + 2 H2O <=> HCO3- + 2 Ammonia (R13420, EC 3.5.1.5). Catalysed by urease subunit alpha: HPTL_P048; urease subunit beta: HPTL_P049; urease subunit gamma: HPTL_P050.
  P1,P4-Bis(5'-adenosyl)tetraphosphate => ADP. P1,P4-Bis(5'-adenosyl)tetraphosphate + H2O <=> 2 ADP (R00125, EC 3.6.1.41). Catalysed by bis(5'-nucleosyl)-tetraphosphatase (symmetrical): HPTL_0733.
  Guanine => GMP. GMP + Diphosphate <=> Guanine + 5-Phospho-alpha-D-ribose 1-diphosphate (R01229, EC 2.4.2.8). Catalysed by hypoxanthine phosphoribosyltransferase: HPTL_0166.
  dGTP => dGMP. dGTP + H2O <=> dGMP + Diphosphate (R01855, EC 3.6.1.-). Catalysed by XTP/dITP diphosphohydrolase: HPTL_1914.
  dGMP <=> Deoxyguanosine. dGMP + H2O <=> Deoxyguanosine + Orthophosphate (R01968, EC 3.1.3.5). Catalysed by 5'/3'-nucleotidase: surE.
  dGMP <=> dGDP. ATP + dGMP <=> ADP + dGDP (R02090, EC 2.7.4.8). Catalysed by guanylate kinase: HPTL_1919.
  N6-Succino-2-amino-2'-deoxyadenylate => dZMP. N6-Succino-2-amino-2'-deoxyadenylate <=> dZMP + Fumarate (R12851, EC 4.3.2.2). Catalysed by adenylosuccinate lyase: HPTL_0782.
  dZMP => dZDP. dZMP + ATP <=> dZDP + ADP (R12852, EC 2.7.4.8). Catalysed by guanylate kinase: HPTL_1919.
  dZDP => dZTP. dZDP + ATP <=> dZTP + ADP (R12853, EC 2.7.4.6). Catalysed by nucleoside-diphosphate kinase: ndk.
  GTP => Guanosine 3'-diphosphate 5'-triphosphate. ATP + GTP <=> AMP + Guanosine 3'-diphosphate 5'-triphosphate (R00429, EC 2.7.6.5). Catalysed by GTP pyrophosphokinase: HPTL_1113; GTP diphosphokinase / guanosine-3',5'-bis(diphosphate) 3'-diphosphatase: HPTL_1921.
  Guanosine 3'-diphosphate 5'-triphosphate <=> Guanosine 3',5'-bis(diphosphate). Guanosine 3'-diphosphate 5'-triphosphate + H2O <=> Guanosine 3',5'-bis(diphosphate) + Orthophosphate (R03409, EC 3.6.1.11, 3.6.1.40). Catalysed by exopolyphosphatase / guanosine-5'-triphosphate,3'-diphosphate pyrophosphatase: HPTL_1111.
  Guanosine 3',5'-bis(diphosphate) <=> GDP. Guanosine 3',5'-bis(diphosphate) + H2O <=> GDP + Diphosphate (R00336, EC 3.1.7.2). Catalysed by GTP diphosphokinase / guanosine-3',5'-bis(diphosphate) 3'-diphosphatase: HPTL_1921.
  IDP <=> ITP. ATP + IDP <=> ADP + ITP (R00722, EC 2.7.4.6). Catalysed by nucleoside-diphosphate kinase: ndk.
  ITP => IMP. ITP + H2O <=> IMP + Diphosphate (R00720, EC 3.6.1.66). Catalysed by XTP/dITP diphosphohydrolase: HPTL_1914.
  ADP-ribose => D-Ribose 5-phosphate. ADP-ribose + H2O <=> AMP + D-Ribose 5-phosphate (R01054, EC 3.6.1.13, 3.6.1.-). Catalysed by ADP-ribose diphosphatase: HPTL_1167.
  alpha-D-Ribose 1-phosphate <=> D-Ribose 5-phosphate (R01057, EC 5.4.2.2). Catalysed by phosphomannomutase / phosphoglucomutase: HPTL_1455.
  XTP => Xanthosine 5'-phosphate. XTP + H2O <=> Xanthosine 5'-phosphate + Diphosphate (R02720, EC 3.6.1.66). Catalysed by XTP/dITP diphosphohydrolase: HPTL_1914.
  dIDP <=> dITP. ATP + dIDP <=> ADP + dITP (R03530, EC 2.7.4.6). Catalysed by nucleoside-diphosphate kinase: ndk.
  dITP => 2'-Deoxyinosine 5'-phosphate. dITP + H2O <=> 2'-Deoxyinosine 5'-phosphate + Diphosphate (R03531, EC 3.6.1.66). Catalysed by XTP/dITP diphosphohydrolase: HPTL_1914.
  3'-AMP => Adenosine. 3'-AMP + H2O <=> Adenosine + Orthophosphate (R01562, EC 3.1.3.6). Catalysed by 5'/3'-nucleotidase: surE.
  Guanosine 3'-phosphate => Guanosine. Guanosine 3'-phosphate + H2O <=> Guanosine + Orthophosphate (R02148, EC 3.1.3.6). Catalysed by 5'/3'-nucleotidase: surE.
  Sulfate => Adenylyl sulfate. ATP + Sulfate <=> Diphosphate + Adenylyl sulfate (R00529, EC 2.7.7.4). Catalysed by sulfate adenylyltransferase subunit 1: HPTL_0824; sulfate adenylyltransferase subunit 2: HPTL_0823.

This pathway is Purine metabolism - Hydrogenophilus thermoluteolus.
KEGG pathway htl00230
Class: Metabolism > Nucleotide metabolism

## Modules complete in this genome
  De novo purine biosynthesis, PRPP + glutamine => IMP (M00048)
  Adenine ribonucleotide biosynthesis, IMP => ADP,ATP (M00049)
  Guanine ribonucleotide biosynthesis, IMP => GDP,GTP (M00050)
  PRPP biosynthesis, ribose-5P => PRPP (M00005)
